Zc3h7b
Organism: Mus musculus (translated from human by orthology)
Identifier: F8VPP8

Regulation collected from pathway and interaction resources:
1. Binding partners, no direction known: Atxn1 [HPRD, SPIKE; PMID 16713569, 17145710]